# Vesicle trafficking > multi-pathway trafficking regulation > clathrin coated vesicle (CCV) machinery > AP-4 vacuole cargo adaptor complex > small subunit sigma (AP4S)

Organism: Chenopodium quinoa
Source: MapMan bin assignment (MapMan store resource 546)

Genes assigned to this bin (1):
- aur62033272-ra

Identifier: 22.5.1.5.4
Parent bin: Vesicle trafficking > multi-pathway trafficking regulation > clathrin coated vesicle (CCV) machinery > AP-4 vacuole cargo adaptor complex
